Organism: Methyloceanibacter marginalis. Proteins placed by automatic annotation (unreviewed entries).

Sub-pathway: L-arginine from L-ornithine and carbamoyl phosphate
Step 2 of 3: argininosuccinate synthase (EC 6.3.4.5). Genes: argG (AUC71_06495, A0A1E3WDX2)
  L-citrulline + L-aspartate + ATP = 2-(N(omega)-L-arginino)succinate + AMP + diphosphate + H(+) [RHEA:10932]

Sub-pathway: N(2)-acetyl-L-ornithine from L-glutamate
Step 1 of 4: amino-acid N-acetyltransferase (EC 2.3.1.1); glutamate N-acetyltransferase (EC 2.3.1.35). Genes: argJ (AUC71_09095, A0A1E3WCJ6)
  L-glutamate + acetyl-CoA = N-acetyl-L-glutamate + CoA + H(+) [RHEA:24292]
  N(2)-acetyl-L-ornithine + L-glutamate = N-acetyl-L-glutamate + L-ornithine [RHEA:15349]
Step 3 of 4: N-acetyl-gamma-glutamyl-phosphate reductase (EC 1.2.1.38). Genes: argC (AUC71_11780, A0A1E3WB84)
  N-acetyl-L-glutamate 5-semialdehyde + phosphate + NADP(+) = N-acetyl-L-glutamyl 5-phosphate + NADPH + H(+) [RHEA:21588]

Pathway: L-arginine biosynthesis (amino-acid biosynthesis) in Methyloceanibacter marginalis.
